Organism: Manihot esculenta
Source: MapMan bin assignment (MapMan store resource 540)

Genes assigned to this bin (1):
- LOC110629115 (tRNA (guanine(9)-N1)-methyltransferase)

MapMan bin: RNA processing > RNA modification > tRNA maturation > tRNA methylation > tRNA guanine-methyltransferase (TRM10)
Identifier: 16.2.4.12.11
Parent bin: RNA processing > RNA modification > tRNA maturation > tRNA methylation
